# Cell cycle organisation > mitosis and meiosis > meiotic recombination > meiotic crossover > RTR Holliday junction dissolution complex > non-catalytic component RMI1

Organism: Oryza alta
Source: MapMan bin assignment (PLAZA 5.0)

Genes assigned to this bin (2):
- GWHGAZTO029257
- GWHGAZTO078945

Identifier: 13.3.5.5.3.3
Parent bin: Cell cycle organisation > mitosis and meiosis > meiotic recombination > meiotic crossover > RTR Holliday junction dissolution complex
